Organism: Oceanobacillus picturae. Proteins placed by automatic annotation (unreviewed entries).

Sub-pathway: GMP from XMP (L-Gln route)
Step 1 of 1: GMP synthase (glutamine-hydrolyzing) (EC 6.3.5.2). Genes: guaA (BN988_02752, W9AMT0)
  XMP + L-glutamine + ATP + H2O = GMP + L-glutamate + AMP + diphosphate + 2 H(+) [RHEA:11680]

Pathway: GMP biosynthesis (purine metabolism) in Oceanobacillus picturae.
